L-valine biosynthesis in Paracoccidioides lutzii

Class: Amino-acid biosynthesis. Proteins placed by automatic annotation (unreviewed entries).

Sub-pathway: L-valine from pyruvate
Step 1 of 4: acetolactate synthase (EC 2.2.1.6). Genes: PAAG_11383 (A0A0A2V1Z9)
  2 pyruvate + H(+) = (2S)-2-acetolactate + CO2 [RHEA:25249]
Step 3 of 4: dihydroxy-acid dehydratase (EC 4.2.1.9). Genes: PAAG_00014 (C1GNB9), PAAG_05776 (C1H4T6)
  (2R)-2,3-dihydroxy-3-methylbutanoate = 3-methyl-2-oxobutanoate + H2O [RHEA:24809]
  (2R,3R)-2,3-dihydroxy-3-methylpentanoate = (S)-3-methyl-2-oxopentanoate + H2O [RHEA:27694]

Not placed at a step:
Other members. Genes: PAAG_03404 (C1GX30), PAAG_07605 (C1HAF1)
